Chromatin organisation > DNA methylation > cytosine methylation reader activities > methylation reader (MBD5-6)
Solanum tuberosum, MapMan bin assignment (PLAZA 5.0)

Identifier: 12.5.4.2
Parent bin: Chromatin organisation > DNA methylation > cytosine methylation reader activities

Genes assigned to this bin (4):
LOC102595289, LOC107060103, LOC107062387, PGSC0003DMG400042312
